L-isoleucine biosynthesis in Chryseobacterium takakiae

Class: Amino-acid biosynthesis. Proteins placed by automatic annotation (unreviewed entries).

Sub-pathway: 2-oxobutanoate from L-threonine
Step 1 of 1: threonine ammonia-lyase (EC 4.3.1.19). Genes: ilvA (SAMN05444408_106182, A0A1M4XPY7)
  L-threonine = 2-oxobutanoate + NH4(+) [RHEA:22108]

Sub-pathway: L-isoleucine from 2-oxobutanoate
Step 1 of 4: acetolactate synthase (EC 2.2.1.6). Genes: SAMN05444408_106180 (A0A1M4XQ00), SAMN05444408_106179 (A0A1M4XQE3)
  2 pyruvate + H(+) = (2S)-2-acetolactate + CO2 [RHEA:25249]
Step 2 of 4: ketol-acid reductoisomerase (NADP(+)) (EC 1.1.1.86); ketol-acid reductoisomerase [NAD(P)(+)] (EC 1.1.1.383). Genes: ilvC (SAMN05444408_106181, A0A1M4XQ36)
  (2R)-2,3-dihydroxy-3-methylbutanoate + NADP(+) = (2S)-2-acetolactate + NADPH + H(+) [RHEA:22068]
  (2R,3R)-2,3-dihydroxy-3-methylpentanoate + NADP(+) = (S)-2-ethyl-2-hydroxy-3-oxobutanoate + NADPH + H(+) [RHEA:13493]
Step 3 of 4: dihydroxy-acid dehydratase (EC 4.2.1.9). Genes: ilvD (SAMN05444408_106178, A0A1M4XPE4)
  (2R,3R)-2,3-dihydroxy-3-methylpentanoate = (S)-3-methyl-2-oxopentanoate + H2O [RHEA:27694]
  (2R)-2,3-dihydroxy-3-methylbutanoate = 3-methyl-2-oxobutanoate + H2O [RHEA:24809]
Step 4 of 4: branched-chain-amino-acid transaminase (EC 2.6.1.42). Genes: SAMN05444408_101372 (A0A1M4TGJ1)
  L-leucine + 2-oxoglutarate = 4-methyl-2-oxopentanoate + L-glutamate [RHEA:18321]
  L-isoleucine + 2-oxoglutarate = (S)-3-methyl-2-oxopentanoate + L-glutamate [RHEA:24801]
  L-valine + 2-oxoglutarate = 3-methyl-2-oxobutanoate + L-glutamate [RHEA:24813]
Step 4 of 4: branched-chain-amino-acid transaminase (EC 2.6.1.42). Genes: ilvE (SAMN05444408_106177, A0A1M4XPS7)
  L-leucine + 2-oxoglutarate = 4-methyl-2-oxopentanoate + L-glutamate [RHEA:18321]
  L-valine + 2-oxoglutarate = 3-methyl-2-oxobutanoate + L-glutamate [RHEA:24813]
  L-isoleucine + 2-oxoglutarate = (S)-3-methyl-2-oxopentanoate + L-glutamate [RHEA:24801]
